KBase model GCF_000972765.1, a genome-scale metabolic model of Verrucomicrobia bacterium IMCC26134: subsystems with one or two reactions
The model file names no subsystems; reactions are grouped by the subsystem or pathway that their identifiers have in BiGG, VMH, KEGG or MetaCyc, so a group may be only a fragment of its pathway.

Cysteine Metabolism
1. Sulfate adenyltransferase
   H2O + ATP + GTP + Sulfate <=> Phosphate + PPi + GDP + H+ + APS  (cytosol)
   Genes: IMCC26134_RS10385 and IMCC26134_RS10380
2. O3-acetyl-L-serine:thiosulfate 2-amino-2-carboxyethyltransferase (reducing, L-cysteine-forming), EC 2.5.1.47, 2.5.1.49
   H2S2O3 + O-Acetyl-L-serine + trdrd => Acetate + H+ + Sulfite + L-Cysteine + trdox  (cytosol)
   Genes: IMCC26134_RS04280

Methane metabolism
1. ATP:D-fructose-6-phosphate 1-phosphotransferase, EC 2.7.1.11
   ATP + D-fructose-6-phosphate <=> ADP + H+ + D-fructose-1,6-bisphosphate  (cytosol)
   Genes: IMCC26134_RS14495
2. D-fructose-1,6-bisphosphate D-glyceraldehyde-3-phosphate-lyase (glycerone-phosphate-forming), EC 4.1.2.13
   D-fructose-1,6-bisphosphate <=> Glycerone-phosphate + Glyceraldehyde3-phosphate  (cytosol)
   Genes: IMCC26134_RS08830

glycerol-3-phosphate to cytochrome bo oxidase electron transfer
1. sn-glycerol 3-phosphate:ubiquinone-8 oxidoreductase, EC 1.1.5.3, 1.1.99.5
   Glycerol-3-phosphate + Ubiquinone-8 => Glycerone-phosphate + Ubiquinol-8  (cytosol)
   Genes: IMCC26134_RS13410
2. anaerobic glycerol-3-phosphate dehydrogenase, EC 1.1.5.3, 1.1.99.5
   Glycerol-3-phosphate + 2-Demethylmenaquinone 8 => Glycerone-phosphate + 2-Demethylmenaquinol 8  (cytosol)
   Genes: IMCC26134_RS13410

Phenylalanine metabolism
1. 2-phenylacetamide amidohydrolase, EC 3.5.1.4
   H2O + H+ + 2-Phenylacetamide <=> NH3 + PACT  (cytosol)
   Genes: IMCC26134_RS02860
2. L-Phenylalanine:2-oxoglutarate aminotransferase, EC 2.6.1.1, 2.6.1.5, 2.6.1.57
   2-Oxoglutarate + L-Phenylalanine <=> L-Glutamate + Phenylpyruvate  (cytosol)
   Genes: IMCC26134_RS01265 and IMCC26134_RS12975

Alternate Carbon Metabolism
1. Lactose galactohydrolase, EC 3.2.1.108, 3.2.1.23
   H2O + LACT <=> D-Glucose + Galactose  (cytosol)
   Genes: IMCC26134_RS09690 and IMCC26134_RS15540 and IMCC26134_RS10635 and IMCC26134_RS13305 and IMCC26134_RS00955 and IMCC26134_RS09670 and IMCC26134_RS03640 and IMCC26134_RS04595 and IMCC26134_RS05210 and IMCC26134_RS01940 and IMCC26134_RS06550 and IMCC26134_RS06930 and IMCC26134_RS15675 and IMCC26134_RS01950 and IMCC26134_RS07705 and IMCC26134_RS05570 and IMCC26134_RS13310 and IMCC26134_RS02085 and IMCC26134_RS02075 and IMCC26134_RS09640 and IMCC26134_RS01930 and IMCC26134_RS01945
2. Amylomaltase (maltohexaose), EC 2.4.1.25
   Maltose + Maltohexaose <=> D-Glucose + Maltoheptaose  (cytosol)
   Genes: IMCC26134_RS06610

superpathway of (Kdo)2-lipid A biosynthesis
1. D-arabinose-5-phosphate aldose-ketose-isomerase, EC 5.3.1.13
   D-Arabinose5-phosphate <=> D-Ribulose5-phosphate  (cytosol)
   Genes: IMCC26134_RS01010

(aminomethyl)phosphonate degradation
1. diphosphate phosphohydrolase, EC 3.6.1.1
   H2O + PPi => 2 Phosphate + H+  (cytosol)
   Genes: IMCC26134_RS02555

Transport, Vacuolar
1. H2Ot5
   H2O [cytosol] => H2O [extracellular space]

Purine and Pyrimidine Biosynthesis
1. dihydroorotic acid (menaquinone-8), EC 1.3.3.1
   S-Dihydroorotate + Menaquinone 8 => Orotate + Menaquinol 8  (cytosol)
   Genes: IMCC26134_RS06110

Transport, extracellular
1. calcium transport in/out via proton antiporter, EC 2.A.19.-.-
   Ca2+ [cytosol] + H+ [extracellular space] <=> Ca2+ [extracellular space] + H+ [cytosol]
   Genes: IMCC26134_RS01850
2. phosphate transport in/out via three Na+ symporter, EC 2.A.58.-.-
   Phosphate [extracellular space] + 3 Na+ [extracellular space] <=> Phosphate [cytosol] + 3 Na+ [cytosol]
   Genes: IMCC26134_RS09200

Cyanoamino acid metabolism
1. (5-Glutamyl)-peptide:amino-acid 5-glutamyltransferase, EC 2.3.2.2
   L-Glutamate + L-3-Cyanoalanine <=> H2O + gamma-Glutamyl-beta-cyanoalanine  (cytosol)
   Genes: IMCC26134_RS06355 and IMCC26134_RS06365

Teichoic acid biosynthesis
1. trans-hexaprenyltranstransferase, EC 2.5.1.-, 2.5.1.30
   Isopentenyldiphosphate + all-trans-Hexaprenyl diphosphate => PPi + H+ + all-trans-Heptaprenyl diphosphate  (cytosol)
   Genes: IMCC26134_RS00985

superpathway of phospholipid biosynthesis I (bacteria)
1. acyl-CoA:sn-glycerol-3-phosphate 1-O-acyltransferase, EC 2.3.1.15
   Glycerol-3-phosphate + strcoa => CoA + 1-octadecanoyl-sn-glycerol 3-phosphate  (cytosol)
   Genes: IMCC26134_RS05650 and IMCC26134_RS08980

Carbon fixation in photosynthetic organisms
1. Sedoheptulose 1,7-bisphosphate D-glyceraldehyde-3-phosphate-lyase, EC 4.1.2.-, 4.1.2.13
   Sedoheptulose 1,7-bisphosphate <=> Glycerone-phosphate + D-Erythrose4-phosphate  (cytosol)
   Genes: IMCC26134_RS08830
2. D-Fructose 6-phosphate:D-glyceraldehyde-3-phosphate glycolaldehyde transferase, EC 2.2.1.1
   D-fructose-6-phosphate + Glyceraldehyde3-phosphate <=> D-Xylulose5-phosphate + D-Erythrose4-phosphate  (cytosol)
   Genes: IMCC26134_RS03910 or IMCC26134_RS01980 or IMCC26134_RS01975

Aminobenzoate degradation
1. Acylamide aminohydrolase, EC 3.5.1.4
   H2O + Benzamide => NH3 + Benzoate  (cytosol)
   Genes: IMCC26134_RS02860
2. 4-Nitrophenyl phosphate phosphohydrolase, EC 3.1.3.1, 3.1.3.2, 3.1.3.41
   H2O + 4-Nitrophenyl phosphate => Phosphate + PNP  (cytosol)
   Genes: IMCC26134_RS08780 and IMCC26134_RS13990 and IMCC26134_RS15680 and IMCC26134_RS15910 and IMCC26134_RS13315

Transport, periplasmatic
1. Uridine permease
   H+ [extracellular space] + Uridine [extracellular space] <=> H+ [cytosol] + Uridine [cytosol]
   Genes: IMCC26134_RS03745

Lipoic acid metabolism
1. ATP:lipoate adenylyltransferase, EC 2.7.7.63
   ATP + Lipoate <=> PPi + Lipoyl-AMP  (cytosol)
   Genes: IMCC26134_RS13940

superoxide radicals degradation
1. Superoxide:superoxide oxidoreductase, EC 1.15.1.1
   2 H+ + 2 O2- => O2 + H2O2  (cytosol)
   Genes: IMCC26134_RS04625

superpathway of chorismate metabolism
1. GTP 7,8-8,9-dihydrolase, EC 3.5.4.16
   H2O + GTP => Formate + H+ + 7,8-Dihydroneopterin 3'-triphosphate  (cytosol)
   Genes: IMCC26134_RS13825
2. 1,4-dihydroxy-2-naphthoate octaprenyltransferase, EC 2.5.1.74
   1-4-Dihydroxy-2-naphthoate + Farnesylfarnesylgeraniol => CO2 + PPi + 2-Demethylmenaquinol 8  (cytosol)

choline-O-sulfate degradation
1. Choline sulfate sulfohydrolase, EC 3.1.6.6
   H2O + Choline sulfate => Sulfate + H+ + Choline  (cytosol)
   Genes: IMCC26134_RS03605 and IMCC26134_RS03585 and IMCC26134_RS05135 and IMCC26134_RS14360 and IMCC26134_RS05160 and IMCC26134_RS05030 and IMCC26134_RS14340 and IMCC26134_RS05065

TCA cycle VII (acetate-producers)
1. FAD-dependent malate dehydrogenase, EC 1.1.5.4, 1.1.99.16
   L-Malate + Ubiquinone-8 => Oxaloacetate + Ubiquinol-8  (cytosol)
   Genes: IMCC26134_RS08585 and IMCC26134_RS08580

Lysine degradation
1. 6-Amino-2-oxohexanoate cyclation
   2-Oxo-6-aminocaproate => H2O + H+ + delta1-Piperideine-2-carboxylate  (cytosol)
2. L-Lysine 2,3-aminomutase, EC 5.4.3.2
   L-Lysine <=> L-beta-Lysine  (cytosol)
   Genes: IMCC26134_RS11770

Taurine and hypotaurine metabolism
1. acetyl-CoA:phosphate acetyltransferase, EC 2.3.1.8
   Phosphate + Acetyl-CoA <=> CoA + Acetylphosphate  (cytosol)
   Genes: IMCC26134_RS06725 and IMCC26134_RS06720

Oxidoreduction of electron transfer metabolites
1. NADH dehydrogenase (ubiquinone-8 & 3.5 protons), EC 1.6.5.3
   NADH [cytosol] + 4.5 H+ [cytosol] + Ubiquinone-8 [cytosol] <=> NAD [cytosol] + 3.5 H+ [extracellular space] + Ubiquinol-8 [cytosol]
   Genes: IMCC26134_RS11585 and IMCC26134_RS11590 and IMCC26134_RS01835 and IMCC26134_RS01790 and IMCC26134_RS11570 and IMCC26134_RS01810 and IMCC26134_RS01815 and IMCC26134_RS11550 and IMCC26134_RS01830 and IMCC26134_RS01805 and IMCC26134_RS09000 and IMCC26134_RS11560 and IMCC26134_RS01840 and IMCC26134_RS01780 and IMCC26134_RS11580 and IMCC26134_RS11575 and IMCC26134_RS01820 and IMCC26134_RS11555 and IMCC26134_RS11545 and IMCC26134_RS01785 and IMCC26134_RS11600 and IMCC26134_RS11565 and IMCC26134_RS01795 and IMCC26134_RS01800 and IMCC26134_RS11595 and IMCC26134_RS01825

rubber biosynthesis
1. Farnesyl diphosphate:Isopentenyl diphosphate farnesyl cistransferase, EC 2.5.1.-
   Isopentenyldiphosphate + Farnesyldiphosphate => PPi + H+ + trans,trans,cis-Geranylgeranyl diphosphate  (cytosol)
   Genes: IMCC26134_RS01660

Glutathione metabolism
1. glutathione gamma-glutamylaminopeptidase, EC 2.3.2.2, 3.4.19.13
   H2O + GSH <=> L-Glutamate + Cys-Gly  (cytosol)
   Genes: IMCC26134_RS06355 and IMCC26134_RS06365
2. L-cysteinylglycine dipeptidase, EC 3.4.11.1, 3.4.11.2, 3.4.11.23
   H2O + Cys-Gly <=> Glycine + L-Cysteine  (cytosol)
   Genes: IMCC26134_RS13025

heterolactic fermentation
1. rxn11040, EC 1.1.1.343, 1.1.1.44
   NAD + 6-Phospho-D-gluconate <=> NADH + CO2 + D-Ribulose5-phosphate  (cytosol)
   Genes: IMCC26134_RS13295

ATP biosynthesis
1. F(1)-ATPase, EC 3.6.3.14, 7.1.2.2
   ADP [cytosol] + Phosphate [cytosol] + 4 H+ [extracellular space] <=> H2O [cytosol] + ATP [cytosol] + 3 H+ [cytosol]
   Genes: IMCC26134_RS14140 and IMCC26134_RS14135 and IMCC26134_RS14145 and IMCC26134_RS14130

adenosylcobalamin biosynthesis II (aerobic)
1. S-adenosyl-L-methionine:uroporphyrinogen-III C-methyltransferase, EC 2.1.1.107
   S-Adenosyl-L-methionine + UroporphyrinogenIII <=> S-Adenosyl-homocysteine + H+ + Precorrin 1  (cytosol)
   Genes: IMCC26134_RS07200
2. S-adenosyl-L-methionine:precorrin-1 C-methyltransferase, EC 2.1.1.107
   S-Adenosyl-L-methionine + Precorrin 1 <=> S-Adenosyl-homocysteine + Precorrin 2  (cytosol)
   Genes: IMCC26134_RS07200

Butanoate metabolism
1. Acetoacetate:CoA ligase (AMP-forming), EC 6.2.1.16
   ATP + CoA + Acetoacetate => PPi + AMP + H+ + Acetoacetyl-CoA  (cytosol)
   Genes: IMCC26134_RS15385 and IMCC26134_RS15380

ophiobolin F biosynthesis
1. geranylgeranyl-diphosphate:isopentenyl-diphosphate transtransferase, EC 2.5.1.81
   Isopentenyldiphosphate + Geranylgeranyl diphosphate => PPi + H+ + pendp  (cytosol)
   Genes: IMCC26134_RS00985

enterobacterial common antigen biosynthesis
1. UDP-N-acetyl-D-glucosamine:undecaprenyl-phosphate N-acetyl-D-glucosamine phosphotransferase, EC 2.7.8.33
   UDP-N-acetylglucosamine + Undecaprenylphosphate <=> UMP + Undecaprenyl diphospho N-acetyl-glucosamine  (cytosol)
   Genes: IMCC26134_RS06170

aerobic respiration I (cytochrome c)
1. fumarate reductase complex (i.e. FRD, involved in anaerobic respiration, repressed in aerobic respiration), EC 1.3.5.1, 1.3.99.1
   Succinate + Ubiquinone-8 <=> Fumarate + Ubiquinol-8  (cytosol)
   Genes: IMCC26134_RS11240 or (IMCC26134_RS11235 and IMCC26134_RS11240)

Quinone Biosynthesis
1. PPTT, EC 2.5.1.-, 2.5.1.33
   Isopentenyldiphosphate + pendp => PPi + H+ + all-trans-Hexaprenyl diphosphate  (cytosol)
   Genes: IMCC26134_RS00985

long-chain fatty acid activation
1. acyl-coenzyme A ligase, EC 6.2.1.3
   ATP + CoA + ocdca => PPi + AMP + H+ + strcoa  (cytosol)
   Genes: IMCC26134_RS15385 and IMCC26134_RS15380
2. acyl-coenzyme A ligase, EC 6.2.1.3
   ATP + CoA + Myristic acid => PPi + AMP + H+ + Myristoyl-CoA  (cytosol)
   Genes: IMCC26134_RS15385 and IMCC26134_RS15380

Methionine and cysteine metabolism
1. O-Succinyl-L-homoserine succinate-lyase (adding cysteine), EC 2.5.1.48
   Succinate + H+ + Cystathionine <=> L-Cysteine + O-Succinyl-L-homoserine  (cytosol)
   Genes: IMCC26134_RS00355

Valine, leucine, and isoleucine metabolism
1. 3-Hydroxy-2-methylpropanoate:NAD+ oxidoreductase, EC 1.1.1.31
   NAD + 3-Hydroxyisobutyrate <=> NADH + H+ + 3-Oxo-2-methylpropanoate  (cytosol)
   Genes: IMCC26134_RS11100
2. 3-isopropylmalate dehydrogenase
   NAD + 2-Isopropylmalate => NADH + CO2 + 4MOP  (cytosol)

Central Metabolism
1. 2-oxoglutarate synthase (rev), EC 1.2.7.3
   CO2 + H+ + Succinyl-CoA + Reducedferredoxin <=> CoA + 2-Oxoglutarate + Oxidizedferredoxin  (cytosol)
   Genes: IMCC26134_RS04345 or IMCC26134_RS04350

Carbon fixation pathways in prokaryotes
1. Succinate:(acceptor) oxidoreductase, EC 1.3.99.1
   Fumarate + FADH2 => FAD + Succinate + H+  (cytosol)
   Genes: IMCC26134_RS11235 and IMCC26134_RS11240

superpathway of cytosolic glycolysis (plants), pyruvate dehydrogenase and TCA cycle
1. 2-Oxoglutarate dehydrogenase complex, EC 1.2.1.M9, 1.2.4.2, 1.8.1.4
   NAD + CoA + 2-Oxoglutarate <=> NADH + CO2 + Succinyl-CoA  (cytosol)
   Genes: IMCC26134_RS03370 or IMCC26134_RS03360 or IMCC26134_RS03365

Styrene degradation
1. AMID5, EC 3.5.1.4
   H2O + Acrylamide => NH3 + Acrylate  (cytosol)
   Genes: IMCC26134_RS02860

Nucleotide Metabolism
1. adenylate kinase (Inorganic triphosphate)
   AMP + Triphosphate <=> ADP + PPi  (cytosol)
   Genes: IMCC26134_RS12610

superpathway of histidine, purine, and pyrimidine biosynthesis
1. (S)-dihydroorotate:quinone oxidoreductase, EC 1.3.3.1, 1.3.5.2
   S-Dihydroorotate + Ubiquinone-8 => Orotate + Ubiquinol-8  (cytosol)
   Genes: IMCC26134_RS06110

Biotin metabolism
1. 6-Carboxyhexanoyl-CoA:L-alanine C-carboxyhexanoyltransferase (decarboxylating), EC 2.3.1.47
   L-Alanine + H+ + Pimeloyl-CoA => CoA + CO2 + 8-Amino-7-oxononanoate  (cytosol)
   Genes: IMCC26134_RS14835 and IMCC26134_RS07820

Transport, Outer Membrane Porin
1. Potassium uptake, EC 1.A.1.-.-
   K+ [extracellular space] <=> K+ [cytosol]
   Genes: IMCC26134_RS14485

Tryptophan metabolism
1. Indole-3-acetamide amidohydrolase, EC 3.5.1.4
   H2O + Indole-3-acetamide => NH3 + Indoleacetate  (cytosol)
   Genes: IMCC26134_RS02860

sedoheptulose bisphosphate bypass
1. ATP:Sedoheptulose 7-phosphate 1-phosphotransferase, EC 2.7.1.11
   ATP + Sedoheptulose7-phosphate <=> ADP + H+ + Sedoheptulose 1,7-bisphosphate  (cytosol)
   Genes: IMCC26134_RS14495

pentose phosphate pathway (oxidative branch) I
1. D-glucose-6-phosphate:NADP+ 1-oxidoreductase, EC 1.1.1.363, 1.1.1.49
   NADP + D-glucose-6-phosphate <=> NADPH + H+ + 6-phospho-D-glucono-1-5-lactone  (cytosol)
   Genes: IMCC26134_RS09595

Fatty acid activation
1. fatty-acid--CoA ligase (octadecenoate)
   ATP + CoA + octadecenoate => PPi + AMP + Octadecenoyl-CoA  (cytosol)
   Genes: IMCC26134_RS15385 and IMCC26134_RS15380

L-lysine biosynthesis I
1. L-Aspartate-4-semialdehyde hydro-lyase (adding pyruvate and cyclizing), EC 4.2.1.52
   Pyruvate + L-Aspartate4-semialdehyde => 2 H2O + H+ + Dihydrodipicolinate  (cytosol)

Lipid A-core biosynthesis (E. coli K-12)
1. heptosyltransferase I (LPS core synthesis), EC 2.4.-.-
   3 H+ + kdo2-lipid a + ADP-L-glycero-D-manno-heptose => ADP + heptosyl-kdo2-lipidA  (cytosol)
2. heptosyltransferase II (LPS core synthesis), EC 2.-.-.-
   ADP-L-glycero-D-manno-heptose + heptosyl-kdo2-lipidA => ADP + heptosyl-heptosyl-kdo2-lipidA  (cytosol)

Lipids
1. b-ketoacyl synthetase (n-C14:0)
   12 NADPH + Acetyl-CoA + 17 H+ + 6 Malonyl-CoA => 5 H2O + 12 NADP + 7 CoA + 6 CO2 + Myristic acid  (cytosol)

Fatty acid synthesis
1. Fatty acid biosynthesis (n-C18:0)
   16 NADPH + 15 H+ + Acetoacetyl-ACP + 7 Malonyl-acyl-carrierprotein- => 8 H2O + 16 NADP + 7 CO2 + 7 ACP + Octadecanoyl-ACP  (cytosol)